Pathway: mTOR signaling pathway - Ceratitis capitata (Mediterranean fruit fly)
KEGG pathway ccat04150
Organism: Ceratitis capitata (Mediterranean fruit fly) (Eukaryotes > Animals > Insects > Diptera)
Projected from a reference pathway through KEGG orthologs, so not all of it need apply to this organism.
Only part of this genome's gene assignments is listed here.
Class: Environmental Information Processing > Signal transduction

Interactions and regulation (reference wiring, genes placed by orthology)
* Key: -> activation, -| inhibition, => induced expression, =| repressed expression, --- binding, -+- dissociation, ..> indirect effect, -/- lost interaction, ... state change.
* mio group (mio, Wdr24, Wdr59, Sec13, 101452956 [SEH1], 101453141 [SEH1]) -| Iml1/Nprl2/Nprl3
* Iml1/Nprl2/Nprl3 -| RagA-B
* RagA-B --- RagC-D
* mnd --- CD98hc
* AMP -> AMPKalpha
* AMPKalpha -> the complex of Tsc1/gig + TBC1d7 (phosphorylation)
* AMPKalpha -| Tor (phosphorylation)
* the complex of Tsc1/gig + TBC1d7 -| Rheb
* Rheb -> Tor
* Tor --- Lst8; raptor; Tti1
* Tor -> CLIP-190; Lpin; S6k (phosphorylation)
* Tor -| Atg1 (phosphorylation)
* S6k -> eIF4B; RpS6 (phosphorylation)
* the complex of Lkb1 + Stlk + Mo25 -> AMPKalpha (phosphorylation)
* Vha68-1 group (Vha68-1, Vha55, Vha26, VhaSFD, 101449064 [ATPeV1A], 101452850 [ATPeV1A], 101462895 [ATPeV1G]) -> Lamtor1 group (Lamtor1, Lamtor2, Lamtor3, Lamtor4, Lamtor5)
* Lamtor1 group -> the complex of RagA-B + RagC-D
* the complex of RagA-B + RagC-D -> Tor
* 101455218 [FNIP2] --- BHD
* the complex of BHD + 101455218 [FNIP2] -> the complex of RagA-B + RagC-D
* Skp2 -| RagA-B (ubiquitination)
* wg/Wnt10 -> the complex of fz group (fz, fz4, fz2, 101450121 [FZDN]) + arr
* the complex of fz group + arr -> dsh
* dsh -| sgg
* sgg -> the complex of Tsc1/gig + TBC1d7 (phosphorylation)
* fz group --- arr
* IKKbeta -| the complex of Tsc1/gig + TBC1d7 (phosphorylation)
* 101462588 [INS] -> 101456194 [IGF1R]
* 101456194 [IGF1R] -> drk; chico
* drk -> Sos
* Sos -> Ras85D
* Ras85D -> 101451783 [BRAF]
* 101451783 [BRAF] -> Dsor1 (phosphorylation)
* Dsor1 -> rl (phosphorylation)
* rl -> S6kII (phosphorylation)
* rl -| the complex of Tsc1/gig + TBC1d7 (phosphorylation)
* S6kII -| the complex of Tsc1/gig + TBC1d7 (phosphorylation)
* chico -> Pi3K92E/Pi3K21B (phosphorylation)
* Pi3K92E/Pi3K21B -> Phosphatidylinositol-3,4,5-trisphosphate
* Pi3K92E/Pi3K21B -> Tor (phosphorylation)
* Phosphatidylinositol-3,4,5-trisphosphate -> Pdk1
* Pdk1 -> Akt (phosphorylation)
* Akt -| the complex of Tsc1/gig + TBC1d7 (phosphorylation)
* Tor --- rictor
* Tor -> Rho1; Pkc53E/inaC (phosphorylation)
* rictor --- Sin1
* S6k -| chico (phosphorylation)

Genes
* Pi3K92E (101453007): phosphatidylinositol 4,5-bisphosphate 3-kinase catalytic subunit delta isoform [K00922; EC 2.7.1.153]
* Wnt10 (101456796): wingless-type MMTV integration site family, member 10 [K01357]
* VhaSFD (101455192): V-type proton ATPase subunit H isoform X1 [K02144]
* Vha68-1 (101448474): V-type proton ATPase catalytic subunit A [K02145; EC 7.1.2.2]
* 101449064: V-type proton ATPase catalytic subunit A [K02145; EC 7.1.2.2]
* 101452850: V-type proton ATPase catalytic subunit A [K02145; EC 7.1.2.2]
* Vha55 (101454500): V-type H+-transporting ATPase subunit B [K02147]
* Vha26 (101462736): V-type H+-transporting ATPase subunit E [K02150]
* 101462895: V-type proton ATPase subunit G [K02152]
* dsh (101451761): segment polarity protein dishevelled [K02353]
* fz4 (101455377): frizzled-4 [K02354]
* fz2 (101448912): frizzled-2 [K02375]
* fz (101462978): frizzled isoform X1 [K02432]
* Pi3K21B (101450793): phosphatidylinositol 3-kinase regulatory subunit gamma [K02649]
* Pkc53E (101461006): protein kinase C, brain isozyme isoform X1 [K02677; EC 2.7.11.13]
* inaC (101461191): protein kinase C, eye isozyme [K02677; EC 2.7.11.13]
* RpS6 (101459201): small subunit ribosomal protein S6e [K02991]
* arr (101463405): low-density lipoprotein receptor-related protein 6 [K03068]
* sgg (101463278): protein kinase shaggy [K03083; EC 2.7.11.26]
* Sos (101453891): son of sevenless [K03099]
* wg (101453961): wingless-type MMTV integration site family, member 1 [K03209]
* eIF4B (101452236): eukaryotic translation initiation factor 4B [K03258]
* eIF4EHP (101456765): eukaryotic translation initiation factor 4E type 2 [K03259]
* 101463348: eukaryotic translation initiation factor 4E isoform X1 [K03259]
* Skp2 (101452586): F-box and leucine-rich repeat protein 1 (S-phase kinase-associated protein 2) [K03875]
* drk (101449381): protein enhancer of sevenless 2B isoform X1 [K04364]
* 101451783: raf homolog serine\/threonine-protein kinase phl isoform X1 [K04365; EC 2.7.11.1]
* Dsor1 (101451721): dual specificity mitogen-activated protein kinase kinase dSOR1 isoform X1 [K04368; EC 2.7.12.2]
* Lamtor3 (101448524): ragulator complex protein LAMTOR3 [K04370]
* rl (101461903): mitogen-activated protein kinase ERK-A [K04371; EC 2.7.11.24]
* S6kII (101454794): ribosomal protein S6 kinase 2 beta [K04373; EC 2.7.11.1]
* Akt (101448959): RAC serine\/threonine-protein kinase [K04456; EC 2.7.11.1]
* Rho1 (101451480): ras-like GTP-binding protein Rho1 [K04513]
* 101462588: probable insulin-like peptide 4 [K04526]
* S6k (101454982): ribosomal protein S6 kinase beta-2 [K04688; EC 2.7.11.1]
* 101450121: frizzled-3 [K04690]
* 101456194: insulin-like receptor [K05087; EC 2.7.10.1]
* Pdk1 (101449813): 3-phosphoinositide-dependent protein kinase 1 isoform X1 [K06276; EC 2.7.11.1]
* CD98hc (101456261): solute carrier family 3, member 2 [K06519]
* AMPKalpha (101462970): 5'-AMP-activated protein kinase catalytic subunit alpha-2 [K07198; EC 2.7.11.31]
* Tor (101453158): target of rapamycin [K07203; EC 2.7.11.1]
* raptor (110117503): regulatory-associated protein of mTOR-like isoform X1 [K07204]
* Tsc1 (101462836): tuberous sclerosis 1 [K07206]
* gig (101461537): tuberous sclerosis 2 [K07207]
* Rheb (101452047): Ras homolog enriched in brain [K07208]
* IKKbeta (101451363): inhibitor of nuclear factor kappa-B kinase subunit beta [K07209; EC 2.7.11.10]
* Lkb1 (101450182): serine\/threonine-protein kinase STK11 isoform X1 [K07298; EC 2.7.11.1]
* Ras85D (101457127): ras-like protein 1 [K07827]
* Lst8 (101448721): protein LST8 homolog [K08266]
* rictor (101463347): rapamycin-insensitive companion of mTOR isoform X1 [K08267]
* Atg1 (101457657): serine/threonine-protein kinase unc-51 isoform X1 [K08269; EC 2.7.11.1]
* Stlk (101463481): STE20-related kinase adapter protein alpha [K08271]
* Mo25 (101454146): calcium binding protein 39 [K08272]
* BHD (101456217): folliculin [K09594]
* CLIP-190 (101451585): restin homolog isoform X7 [K10421]
* mnd (101461671): Y+L amino acid transporter 2 [K13780]
* Sec13 (101458521): protein SEC13 homolog [K14004]
* 101452956: nucleoporin SEH1 [K14299]
* 101453141: nucleoporin SEH1 [K14299]
* Lpin (101459679): phosphatidate phosphatase LPIN2 isoform X1 [K15728; EC 3.1.3.4]
* chico (101459143): insulin receptor substrate 1 [K16172]
* RagA-B (101463560): Ras-related GTP-binding protein A/B [K16185]
* RagC-D (101459314): Ras-related GTP-binding protein C/D [K16186]
* Lamtor5 (101451075): ragulator complex protein LAMTOR5 [K16344]
* TBC1d7 (105664452): TBC1 domain family member 7 [K20396]
* Lamtor1 (101460250): ragulator complex protein LAMTOR1 [K20397]
* Lamtor2 (101460280): ragulator complex protein LAMTOR2 [K20398]
* Lamtor4 (101450304): ragulator complex protein LAMTOR4 [K20399]
* 101455218: folliculin-interacting protein 2 [K20401]
* Tti1 (101451495): uncharacterized protein LOC101451495 [K20403]
* Iml1 (101449797): GATOR complex protein DEPDC5 isoform X1 [K20404]
* Nprl2 (101459783): GATOR complex protein NPRL2 [K20405]
* Nprl3 (101454906): GATOR complex protein NPRL3 [K20406]
* mio (101462258): GATOR complex protein MIOS [K20407]
* Wdr24 (101458919): GATOR complex protein WDR24 isoform X1 [K20408]
* Wdr59 (101456650): GATOR complex protein WDR59 [K20409]
* Sin1 (101457738): stress-activated map kinase-interacting protein 1 [K20410]
